# Quorum sensing - Propioniciclava coleopterorum
KEGG pathway prv02024
Organism: Propioniciclava coleopterorum (Prokaryotes > Bacteria > Actinomycetota > Propioniciclava)
Projected from a reference pathway through KEGG orthologs, so not all of it need apply to this organism.
Only part of this genome's gene assignments is listed here.
Class: Cellular Processes > Cellular community - prokaryotes

Genes
G7070_09965: hypothetical protein [K01728; EC 4.2.2.2]
G7070_13135: AMP-binding protein [K01897; EC 6.2.1.3]
G7070_05265: ABC transporter substrate-binding protein [K01999]
G7070_08775: dipeptide/oligopeptide/nickel ABC transporter permease/ATP-binding protein [K02031]
secA (G7070_14595): preprotein translocase subunit SecA [K03070; EC 7.4.2.8]
secE (G7070_03120): preprotein translocase subunit SecE [K03073]
secG (G7070_12895): preprotein translocase subunit SecG [K03075]
secY (G7070_02860): preprotein translocase subunit SecY [K03076]
ffh (G7070_13825): signal recognition particle subunit SRP54 [K03106; EC 3.6.5.4]
ftsY (G7070_13815): fused signal recognition particle receptor [K03110]
yidC (G7070_07515): YidC/Oxa1 family membrane protein insertase [K03217]
G7070_14470: response regulator [K07667]
G7070_17120: cyclic nucleotide-binding domain-containing protein [K10914]
